Organism: Friedmanniella luteola. Proteins placed by automatic annotation (unreviewed entries).

Sub-pathway: phenylpyruvate from prephenate
Step 1 of 1: prephenate dehydratase (EC 4.2.1.51). Genes: SAMN04488543_0046 (A0A1H1L375)
  prephenate + H(+) = 3-phenylpyruvate + CO2 + H2O [RHEA:21648]

Pathway: L-phenylalanine biosynthesis (amino-acid biosynthesis) in Friedmanniella luteola.
